Ascorbate and aldarate metabolism - Cupriavidus necator N-1
KEGG pathway cnc00053
Organism: Cupriavidus necator N-1 (Prokaryotes > Bacteria > Betaproteobacteria > Cupriavidus)
Genes are placed on KEGG's reference pathway by orthology. The organism may not use every step.
Class: Metabolism > Carbohydrate metabolism

Reactions
- UDP-glucose => UDP-glucuronate. UDP-glucose + H2O + 2 NAD+ <=> UDP-glucuronate + 2 NADH + 2 H+ (R00286, EC 1.1.1.22). Catalysed by UDPglucose 6-dehydrogenase: ugd (CNE_1c08150).
- L-Gulonate <=> L-Gulono-1,4-lactone. L-Gulono-1,4-lactone + H2O <=> L-Gulonate (R02933, EC 3.1.1.17). Catalysed by gluconolactonase: gnl (CNE_2c03890).
- L-Galactose => L-Galactono-1,4-lactone. L-Galactose + NAD+ <=> L-Galactono-1,4-lactone + NADH + H+ (R07675, EC 1.1.1.122). Catalysed by D-threo-aldose 1-dehydrogenase: pld2 (CNE_2c21340).
- D-Glucuronolactone <=> D-Glucarate. D-Glucuronolactone + NAD+ + 2 H2O <=> D-Glucarate + NADH + H+ (R02957, EC 1.2.1.3). Catalysed by aldehyde dehydrogenase (NAD+): puuC (CNE_1c17170), CNE_BB1p07320, aldA (CNE_BB2p01420), dhaS1 (CNE_1c07510), dhaS3 (CNE_BB1p06050), dhaS1 (CNE_BB1p05400), aldX (CNE_BB1p09210), CNE_1c18970.
- D-Glucarate <=> 5-Dehydro-4-deoxy-D-glucarate. D-Glucarate <=> 5-Dehydro-4-deoxy-D-glucarate + H2O (R02752, EC 4.2.1.40). Catalysed by glucarate dehydratase: gudD (CNE_2c01110).
- 5-Dehydro-4-deoxy-D-glucarate <=> 2,5-Dioxopentanoate. 5-Dehydro-4-deoxy-D-glucarate <=> 2,5-Dioxopentanoate + H2O + CO2 (R02279, EC 4.2.1.41). Catalysed by 5-dehydro-4-deoxyglucarate dehydratase: CNE_2c01160.
- 2,5-Dioxopentanoate <=> 2-Oxoglutarate. 2,5-Dioxopentanoate + NADP+ + H2O <=> 2-Oxoglutarate + NADPH + H+ (R00264, EC 1.2.1.26, 1.2.1.3). Catalysed by aldehyde dehydrogenase (NAD+): puuC, CNE_BB1p07320, aldA, dhaS1, dhaS3, aldX, CNE_1c18970; 2,5-dioxopentanoate dehydrogenase: aldH2 (CNE_2c03400), aldH1 (CNE_2c01970), CNE_2c01150.
- D-Glucarate <=> 2-Dehydro-3-deoxy-D-glucarate. D-Glucarate <=> 2-Dehydro-3-deoxy-D-glucarate + H2O (R08056, EC 4.2.1.40). Catalysed by glucarate dehydratase: gudD.
- L-Lyxonate => 2-Dehydro-3-deoxy-L-arabinonate. L-Lyxonate <=> 2-Dehydro-3-deoxy-L-arabinonate + H2O (R12761, EC 4.2.1.176). Catalysed by L-lyxonate dehydratase: rhmD (CNE_2c02020).
- 2-Dehydro-3-deoxy-L-arabinonate <=> 2,5-Dioxopentanoate. 2-Dehydro-3-deoxy-L-arabinonate <=> 2,5-Dioxopentanoate + H2O (R02278, EC 4.2.1.43). Catalysed by 2-keto-3-deoxy-L-arabinonate dehydratase: dapA1 (CNE_2c01980).
- L-Arabinonate <=> 2-Dehydro-3-deoxy-L-arabinonate. L-Arabinonate <=> 2-Dehydro-3-deoxy-L-arabinonate + H2O (R02522, EC 4.2.1.25). Catalysed by L-arabonate dehydrase: ilvD1 (CNE_2c02060).
- D-Galactarate <=> 5-Dehydro-4-deoxy-D-glucarate. D-Galactarate <=> 5-Dehydro-4-deoxy-D-glucarate + H2O (R05608, EC 4.2.1.42). Catalysed by galactarate dehydratase: garD2 (CNE_2c09260).

Compounds on the reference map, across all species
Pyruvate; 2-Oxoglutarate; UDP-glucose; Ascorbate; GDP-mannose; myo-Inositol; UDP-glucuronate; D-Glucuronate; D-Arabinose; D-Xylulose 5-phosphate; L-Arabinose; D-Galacturonate; 2,5-Dioxopentanoate; L-Arabinonate; D-Tagaturonate; UDP-D-galacturonate; 3-Dehydro-L-gulonate; D-Arabinono-1,4-lactone; 5-Dehydro-4-deoxy-D-glucarate; 2-Dehydro-3-deoxy-L-arabinonate; L-Gulonate; D-Glucarate; D-Arabinonate; D-Galactarate; L-Gulono-1,4-lactone; Monodehydroascorbate; L-Ribulose 5-phosphate; L-Arabinono-1,4-lactone; L-Galactono-1,4-lactone; 2-Hydroxy-3-oxopropanoate; Threonate; L-Galactose; GDP-L-galactose; D-Glucuronolactone; beta-D-Glucuronoside; 3-Dehydro-L-threonate; L-xylo-Hexulonolactone; L-Xylulose 5-phosphate; 2-Dehydro-3-deoxy-D-xylonate; 2-Dehydro-3-deoxy-D-glucarate; 1-Phospho-alpha-D-galacturonate; (4R,5S)-4,5,6-Trihydroxy-2,3-dioxohexanoate; D-Glucuronate 1-phosphate; L-Xylonate; L-Lyxonate; Dehydroascorbate; Dehydro-D-arabinono-1,4-lactone; 3-Dehydro-L-gulonate 6-phosphate; L-Gulose; L-Gulose 1-phosphate; GDP-L-gulose; beta-L-Galactose 1-phosphate; L-Galactonate; L-Ascorbate 6-phosphate; D-Galactaro-1,5-lactone; D-Galactaro-1,4-lactone; L-Galactono-1,5-lactone

Related pathways
- Citrate cycle (TCA cycle); Pentose and glucuronate interconversions; Fructose and mannose metabolism; Amino sugar and nucleotide sugar metabolism; Glyoxylate and dicarboxylate metabolism
